# Fatty acid biosynthesis - Thermoclostridium stercorarium subsp. stercorarium DSM 8532
KEGG pathway csd00061
Organism: Thermoclostridium stercorarium subsp. stercorarium DSM 8532 (Prokaryotes > Bacteria > Clostridia > Thermoclostridium)
Projected from a reference pathway through KEGG orthologs, so not all of it need apply to this organism.
Class: Metabolism > Lipid metabolism

[Fatty acid biosynthesis, elongation (module M00083, complete in this genome)]
1) Acetyl-[acyl-carrier protein] + Malonyl-[acyl-carrier protein] => Acetoacetyl-[acp]. Acetyl-[acyl-carrier protein] + Malonyl-[acyl-carrier protein] <=> Acetoacetyl-[acp] + CO2 + Acyl-carrier protein (R04355, EC 2.3.1.179). Catalysed by 3-oxoacyl-[acyl-carrier-protein] synthase II: Clst_1111.
2) Acetoacetyl-[acp] <=> (3R)-3-Hydroxybutanoyl-[acyl-carrier protein]. (3R)-3-Hydroxybutanoyl-[acyl-carrier protein] + NADP+ <=> Acetoacetyl-[acp] + NADPH + H+ (R04533, EC 1.1.1.100). Catalysed by 3-oxoacyl-[acyl-carrier protein] reductase: Clst_1109, Clst_0040.
3) (3R)-3-Hydroxybutanoyl-[acyl-carrier protein] <=> But-2-enoyl-[acyl-carrier protein]. (3R)-3-Hydroxybutanoyl-[acyl-carrier protein] <=> But-2-enoyl-[acyl-carrier protein] + H2O (R04428, EC 4.2.1.59). Catalysed by 3-hydroxyacyl-[acyl-carrier-protein] dehydratase: Clst_2279.
4) But-2-enoyl-[acyl-carrier protein] <=> Butyryl-[acp]. Butyryl-[acp] + NAD+ <=> But-2-enoyl-[acyl-carrier protein] + NADH + H+ (R04429, EC 1.3.1.9). Catalysed by enoyl-[acyl-carrier protein] reductase I: Clst_0895. Alternatively: Butyryl-[acp] + NADP+ <=> But-2-enoyl-[acyl-carrier protein] + NADPH + H+ (R04430, EC 1.3.1.10). Catalysed by enoyl-[acyl-carrier protein] reductase I: Clst_0895.
5) Butyryl-[acp] + Malonyl-[acyl-carrier protein] => 3-Oxohexanoyl-[acp]. Butyryl-[acp] + Malonyl-[acyl-carrier protein] <=> 3-Oxohexanoyl-[acp] + CO2 + Acyl-carrier protein (R04952, EC 2.3.1.179). Catalysed by 3-oxoacyl-[acyl-carrier-protein] synthase II: Clst_1111.
6) 3-Oxohexanoyl-[acp] <=> (3R)-3-Hydroxyhexanoyl-[acyl-carrier protein]. (3R)-3-Hydroxyhexanoyl-[acyl-carrier protein] + NADP+ <=> 3-Oxohexanoyl-[acp] + NADPH + H+ (R04953, EC 1.1.1.100). Catalysed by 3-oxoacyl-[acyl-carrier protein] reductase: Clst_1109, Clst_0040.
7) (3R)-3-Hydroxyhexanoyl-[acyl-carrier protein] <=> trans-Hex-2-enoyl-[acp]. (3R)-3-Hydroxyhexanoyl-[acyl-carrier protein] <=> trans-Hex-2-enoyl-[acp] + H2O (R04954, EC 4.2.1.59). Catalysed by 3-hydroxyacyl-[acyl-carrier-protein] dehydratase: Clst_2279.
8) trans-Hex-2-enoyl-[acp] <=> Hexanoyl-[acp]. Hexanoyl-[acp] + NAD+ <=> trans-Hex-2-enoyl-[acp] + NADH + H+ (R04955, EC 1.3.1.9). Catalysed by enoyl-[acyl-carrier protein] reductase I: Clst_0895. Alternatively: Hexanoyl-[acp] + NADP+ <=> trans-Hex-2-enoyl-[acp] + NADPH + H+ (R04956, EC 1.3.1.10). Catalysed by enoyl-[acyl-carrier protein] reductase I: Clst_0895.
9) Hexanoyl-[acp] + Malonyl-[acyl-carrier protein] => 3-Oxooctanoyl-[acp]. Hexanoyl-[acp] + Malonyl-[acyl-carrier protein] <=> 3-Oxooctanoyl-[acp] + CO2 + Acyl-carrier protein (R04957, EC 2.3.1.179). Catalysed by 3-oxoacyl-[acyl-carrier-protein] synthase II: Clst_1111.
10) 3-Oxooctanoyl-[acp] <=> (3R)-3-Hydroxyoctanoyl-[acyl-carrier protein]. (3R)-3-Hydroxyoctanoyl-[acyl-carrier protein] + NADP+ <=> 3-Oxooctanoyl-[acp] + NADPH + H+ (R04536, EC 1.1.1.100). Catalysed by 3-oxoacyl-[acyl-carrier protein] reductase: Clst_1109, Clst_0040.
11) (3R)-3-Hydroxyoctanoyl-[acyl-carrier protein] <=> trans-Oct-2-enoyl-[acp]. (3R)-3-Hydroxyoctanoyl-[acyl-carrier protein] <=> trans-Oct-2-enoyl-[acp] + H2O (R04537, EC 4.2.1.59). Catalysed by 3-hydroxyacyl-[acyl-carrier-protein] dehydratase: Clst_2279.
12) trans-Oct-2-enoyl-[acp] <=> Octanoyl-[acp]. Octanoyl-[acp] + NAD+ <=> trans-Oct-2-enoyl-[acp] + NADH + H+ (R04958, EC 1.3.1.9). Catalysed by enoyl-[acyl-carrier protein] reductase I: Clst_0895. Alternatively: Octanoyl-[acp] + NADP+ <=> trans-Oct-2-enoyl-[acp] + NADPH + H+ (R04959, EC 1.3.1.10). Catalysed by enoyl-[acyl-carrier protein] reductase I: Clst_0895.
13) Octanoyl-[acp] + Malonyl-[acyl-carrier protein] => 3-Oxodecanoyl-[acp]. Octanoyl-[acp] + Malonyl-[acyl-carrier protein] <=> 3-Oxodecanoyl-[acp] + CO2 + Acyl-carrier protein (R04960, EC 2.3.1.179). Catalysed by 3-oxoacyl-[acyl-carrier-protein] synthase II: Clst_1111.
14) 3-Oxodecanoyl-[acp] <=> (3R)-3-Hydroxydecanoyl-[acyl-carrier protein]. (3R)-3-Hydroxydecanoyl-[acyl-carrier protein] + NADP+ <=> 3-Oxodecanoyl-[acp] + NADPH (R04534, EC 1.1.1.100). Catalysed by 3-oxoacyl-[acyl-carrier protein] reductase: Clst_1109, Clst_0040.
15) (3R)-3-Hydroxydecanoyl-[acyl-carrier protein] <=> trans-Dec-2-enoyl-[acp]. (3R)-3-Hydroxydecanoyl-[acyl-carrier protein] <=> trans-Dec-2-enoyl-[acp] + H2O (R04535, EC 4.2.1.59). Catalysed by 3-hydroxyacyl-[acyl-carrier-protein] dehydratase: Clst_2279.
16) trans-Dec-2-enoyl-[acp] <=> Decanoyl-[acp]. Decanoyl-[acp] + NAD+ <=> trans-Dec-2-enoyl-[acp] + NADH + H+ (R04961, EC 1.3.1.9). Catalysed by enoyl-[acyl-carrier protein] reductase I: Clst_0895. Alternatively: Decanoyl-[acp] + NADP+ <=> trans-Dec-2-enoyl-[acp] + NADPH + H+ (R04962, EC 1.3.1.10). Catalysed by enoyl-[acyl-carrier protein] reductase I: Clst_0895.
17) Decanoyl-[acp] + Malonyl-[acyl-carrier protein] => 3-Oxododecanoyl-[acp]. Decanoyl-[acp] + Malonyl-[acyl-carrier protein] <=> 3-Oxododecanoyl-[acp] + CO2 + Acyl-carrier protein (R04963, EC 2.3.1.179). Catalysed by 3-oxoacyl-[acyl-carrier-protein] synthase II: Clst_1111.
18) 3-Oxododecanoyl-[acp] <=> (3R)-3-Hydroxydodecanoyl-[acyl-carrier protein]. (3R)-3-Hydroxydodecanoyl-[acyl-carrier protein] + NADP+ <=> 3-Oxododecanoyl-[acp] + NADPH + H+ (R04964, EC 1.1.1.100). Catalysed by 3-oxoacyl-[acyl-carrier protein] reductase: Clst_1109, Clst_0040.
19) (3R)-3-Hydroxydodecanoyl-[acyl-carrier protein] <=> trans-Dodec-2-enoyl-[acp]. (3R)-3-Hydroxydodecanoyl-[acyl-carrier protein] <=> trans-Dodec-2-enoyl-[acp] + H2O (R04965, EC 4.2.1.59). Catalysed by 3-hydroxyacyl-[acyl-carrier-protein] dehydratase: Clst_2279.
20) trans-Dodec-2-enoyl-[acp] <=> Dodecanoyl-[acyl-carrier protein]. Dodecanoyl-[acyl-carrier protein] + NAD+ <=> trans-Dodec-2-enoyl-[acp] + NADH + H+ (R04724, EC 1.3.1.9). Catalysed by enoyl-[acyl-carrier protein] reductase I: Clst_0895. Alternatively: Dodecanoyl-[acyl-carrier protein] + NADP+ <=> trans-Dodec-2-enoyl-[acp] + NADPH + H+ (R04725, EC 1.3.1.10). Catalysed by enoyl-[acyl-carrier protein] reductase I: Clst_0895.
21) Dodecanoyl-[acyl-carrier protein] + Malonyl-[acyl-carrier protein] => 3-Oxotetradecanoyl-[acp]. Dodecanoyl-[acyl-carrier protein] + Malonyl-[acyl-carrier protein] <=> 3-Oxotetradecanoyl-[acp] + CO2 + Acyl-carrier protein (R04726, EC 2.3.1.179). Catalysed by 3-oxoacyl-[acyl-carrier-protein] synthase II: Clst_1111.
22) 3-Oxotetradecanoyl-[acp] <=> (3R)-3-Hydroxytetradecanoyl-[acyl-carrier protein]. (3R)-3-Hydroxytetradecanoyl-[acyl-carrier protein] + NADP+ <=> 3-Oxotetradecanoyl-[acp] + NADPH + H+ (R04566, EC 1.1.1.100). Catalysed by 3-oxoacyl-[acyl-carrier protein] reductase: Clst_1109, Clst_0040.
23) (3R)-3-Hydroxytetradecanoyl-[acyl-carrier protein] <=> trans-Tetradec-2-enoyl-[acp]. (3R)-3-Hydroxytetradecanoyl-[acyl-carrier protein] <=> trans-Tetradec-2-enoyl-[acp] + H2O (R04568, EC 4.2.1.59). Catalysed by 3-hydroxyacyl-[acyl-carrier-protein] dehydratase: Clst_2279.
24) trans-Tetradec-2-enoyl-[acp] <=> Tetradecanoyl-[acp]. Tetradecanoyl-[acp] + NAD+ <=> trans-Tetradec-2-enoyl-[acp] + NADH + H+ (R04966, EC 1.3.1.9). Catalysed by enoyl-[acyl-carrier protein] reductase I: Clst_0895. Alternatively: Tetradecanoyl-[acp] + NADP+ <=> trans-Tetradec-2-enoyl-[acp] + NADPH + H+ (R04967, EC 1.3.1.10). Catalysed by enoyl-[acyl-carrier protein] reductase I: Clst_0895.
25) Tetradecanoyl-[acp] + Malonyl-[acyl-carrier protein] => 3-Oxohexadecanoyl-[acp]. Tetradecanoyl-[acp] + Malonyl-[acyl-carrier protein] <=> 3-Oxohexadecanoyl-[acp] + CO2 + Acyl-carrier protein (R04968, EC 2.3.1.179). Catalysed by 3-oxoacyl-[acyl-carrier-protein] synthase II: Clst_1111.
26) 3-Oxohexadecanoyl-[acp] <=> (3R)-3-Hydroxypalmitoyl-[acyl-carrier protein]. (3R)-3-Hydroxypalmitoyl-[acyl-carrier protein] + NADP+ <=> 3-Oxohexadecanoyl-[acp] + NADPH + H+ (R04543, EC 1.1.1.100). Catalysed by 3-oxoacyl-[acyl-carrier protein] reductase: Clst_1109, Clst_0040.
27) (3R)-3-Hydroxypalmitoyl-[acyl-carrier protein] <=> trans-Hexadec-2-enoyl-[acp]. (3R)-3-Hydroxypalmitoyl-[acyl-carrier protein] <=> trans-Hexadec-2-enoyl-[acp] + H2O (R04544, EC 4.2.1.59). Catalysed by 3-hydroxyacyl-[acyl-carrier-protein] dehydratase: Clst_2279.
28) trans-Hexadec-2-enoyl-[acp] <=> Hexadecanoyl-[acp]. Hexadecanoyl-[acp] + NAD+ <=> trans-Hexadec-2-enoyl-[acp] + NADH + H+ (R04969, EC 1.3.1.9). Catalysed by enoyl-[acyl-carrier protein] reductase I: Clst_0895. Alternatively: Hexadecanoyl-[acp] + NADP+ <=> trans-Hexadec-2-enoyl-[acp] + NADPH + H+ (R04970, EC 1.3.1.10). Catalysed by enoyl-[acyl-carrier protein] reductase I: Clst_0895.

[Fatty acid biosynthesis, initiation (module M00082, partly present)]
1) Acetyl-CoA <=> Malonyl-CoA. Reaction R00742. No gene is listed for this step.
2) Malonyl-CoA => Malonyl-[acyl-carrier protein]. Malonyl-CoA + Acyl-carrier protein <=> CoA + Malonyl-[acyl-carrier protein] (R01626, EC 2.3.1.39). Catalysed by [acyl-carrier-protein] S-malonyltransferase: Clst_1108.
3) From the substrate of step 1: Acetyl-CoA => Acetyl-[acyl-carrier protein]. Reaction R01624. No gene is listed for this step.
4) Acetyl-[acyl-carrier protein] + Malonyl-[acyl-carrier protein] => Acetoacetyl-[acp]. Reaction R04355 (Clst_1111), as in step 1 of module M00083.
Alternative to steps 3-4: Acetyl-CoA + Malonyl-[acyl-carrier protein] => Acetoacetyl-[acp]. Acetyl-CoA + Malonyl-[acyl-carrier protein] <=> Acetoacetyl-[acp] + CoA + CO2 (R10707, EC 2.3.1.180). Catalysed by 3-oxoacyl-[acyl-carrier-protein] synthase III: Clst_1107.

[Further reactions]
Hexadecanoic acid => Palmitoyl-CoA. ATP + Hexadecanoic acid + CoA <=> AMP + Palmitoyl-CoA + Diphosphate (R01280, EC 6.2.1.3). Catalysed by long-chain-fatty-acid---CoA ligase: Clst_0597, Clst_1023, Clst_1616.
Acyl-[acyl-carrier protein] + Malonyl-[acyl-carrier protein] => 3-Oxoacyl-[acyl-carrier protein]. Acyl-[acyl-carrier protein] + Malonyl-[acyl-carrier protein] <=> 3-Oxoacyl-[acyl-carrier protein] + CO2 + Acyl-carrier protein (R02768, EC 2.3.1.179). Catalysed by 3-oxoacyl-[acyl-carrier-protein] synthase II: Clst_1111.
3-Oxoacyl-[acyl-carrier protein] <=> (3R)-3-Hydroxyacyl-[acyl-carrier protein]. (3R)-3-Hydroxyacyl-[acyl-carrier protein] + NADP+ <=> 3-Oxoacyl-[acyl-carrier protein] + NADPH + H+ (R02767, EC 1.1.1.100). Catalysed by 3-oxoacyl-[acyl-carrier protein] reductase: Clst_1109, Clst_0040.
(3R)-3-Hydroxyacyl-[acyl-carrier protein] <=> trans-2,3-Dehydroacyl-[acyl-carrier protein]. (3R)-3-Hydroxyacyl-[acyl-carrier protein] <=> trans-2,3-Dehydroacyl-[acyl-carrier protein] + H2O (R10208, EC 4.2.1.59). Catalysed by 3-hydroxyacyl-[acyl-carrier-protein] dehydratase: Clst_2279.
trans-2,3-Dehydroacyl-[acyl-carrier protein] <=> Acyl-[acyl-carrier protein]. Acyl-[acyl-carrier protein] + NAD+ <=> trans-2,3-Dehydroacyl-[acyl-carrier protein] + NADH + H+ (R01403, EC 1.3.1.9). Catalysed by enoyl-[acyl-carrier protein] reductase I: Clst_0895.
trans-2,3-Dehydroacyl-[acyl-carrier protein] <=> Acyl-[acyl-carrier protein]. Acyl-[acyl-carrier protein] + NADP+ <=> trans-2,3-Dehydroacyl-[acyl-carrier protein] + NADPH + H+ (R01404, EC 1.3.1.10). Catalysed by enoyl-[acyl-carrier protein] reductase I: Clst_0895.
Hexadecanoyl-[acp] + Malonyl-[acyl-carrier protein] => 3-Oxostearoyl-[acp]. Hexadecanoyl-[acp] + Malonyl-[acyl-carrier protein] <=> 3-Oxostearoyl-[acp] + Acyl-carrier protein + CO2 (R07762, EC 2.3.1.179). Catalysed by 3-oxoacyl-[acyl-carrier-protein] synthase II: Clst_1111.
3-Oxostearoyl-[acp] <=> (3R)-3-Hydroxyoctadecanoyl-[acyl-carrier protein]. 3-Oxostearoyl-[acp] + NADPH + H+ <=> (3R)-3-Hydroxyoctadecanoyl-[acyl-carrier protein] + NADP+ (R07763, EC 1.1.1.100). Catalysed by 3-oxoacyl-[acyl-carrier protein] reductase: Clst_1109, Clst_0040.
(3R)-3-Hydroxyoctadecanoyl-[acyl-carrier protein] <=> (2E)-Octadecenoyl-[acp]. (3R)-3-Hydroxyoctadecanoyl-[acyl-carrier protein] <=> (2E)-Octadecenoyl-[acp] + H2O (R07764, EC 2.3.1.-, 4.2.1.-). Catalysed by 3-hydroxyacyl-[acyl-carrier-protein] dehydratase: Clst_2279.
(2E)-Octadecenoyl-[acp] <=> Octadecanoyl-[acyl-carrier protein]. (2E)-Octadecenoyl-[acp] + NADH + H+ <=> Octadecanoyl-[acyl-carrier protein] + NAD+ (R07765, EC 1.3.1.9). Catalysed by enoyl-[acyl-carrier protein] reductase I: Clst_0895.
Long-chain fatty acid => Long-chain acyl-CoA. ATP + Long-chain fatty acid + CoA <=> AMP + Diphosphate + Long-chain acyl-CoA (R00390, EC 6.2.1.3). Catalysed by long-chain-fatty-acid---CoA ligase: Clst_0597, Clst_1023, Clst_1616.

[Other genes on the map]
Clst_1110: acyl carrier protein [K02078]

[Modules complete in this genome]
beta-Oxidation, acyl-CoA synthesis (M00086)
Fatty acid biosynthesis, elongation (M00083)
